Oxidative phosphorylation - Acetoanaerobium noterae
KEGG pathway anot00190
Organism: Acetoanaerobium noterae (Prokaryotes > Bacteria > Clostridia > Acetoanaerobium)
Genes are placed on KEGG's reference pathway by orthology. The organism may not use every step.
Only part of this genome's gene assignments is listed here.
Class: Metabolism > Energy metabolism

Reactions:
Ubiquinone + NADH + H+ => Ubiquinol + NAD+. Ubiquinone + NADH + H+ + 4 H+ <=> Ubiquinol + NAD+ + 4 H+ (R11945, EC 7.1.1.2). Catalysed by NADH-quinone oxidoreductase subunit E: nuoE (ANDSL2_22260).

Other genes on the map:
ppk (ANDSL2_09050): polyphosphate kinase [K00937; EC 2.7.4.1]
atpE_1 (ANDSL2_20650): F-type H+-transporting ATPase subunit c [K02110]
atpA_1 (ANDSL2_20620): F-type H+/Na+-transporting ATPase subunit alpha [K02111; EC 7.1.2.2, 7.2.2.1]
atpD_1 (ANDSL2_20600): F-type H+/Na+-transporting ATPase subunit beta [K02112; EC 7.1.2.2, 7.2.2.1]
atpH (ANDSL2_20630): F-type H+-transporting ATPase subunit delta [K02113]
atpC_1 (ANDSL2_20590): F-type H+-transporting ATPase subunit epsilon [K02114]
atpG (ANDSL2_20610): F-type H+-transporting ATPase subunit gamma [K02115]
atpA_2 (ANDSL2_22460): V/A-type H+/Na+-transporting ATPase subunit A [K02117; EC 7.1.2.2, 7.2.2.1]
atpD_2 (ANDSL2_22440): V/A-type H+/Na+-transporting ATPase subunit D [K02120]

Modules complete in this genome:
F-type ATPase, prokaryotes and chloroplasts (M00157)
